Target: Hcar2
Organism: Mus musculus (translated from human by orthology)
Evidence: text mining, prediction, high-throughput screens or automatic expansion of pathway diagrams; not curated as such by hand
Identifier: Q9EP66
Protein name: Hydroxycarboxylic acid receptor 2

Text-mined or predicted regulation:
- Transcription factors without a cited paper, each regulates transcription of Hcar2: Batf, Bcl11a, E2f6, Ebf1, Ep300, Irf4, Mef2a, Pax5, Spi1, Srf, Tcf12, Usf1, Usf2, Yy1, Zeb1 [ENCODE-distal]